# Streptomyces luteireticuli ASG80

Carbohydrate-active enzymes of this genome, by CAZy family (locus or protein name [GenBank protein]).
Taxonomy ID: 173858
Lineage: cellular organisms; Bacteria; Bacillati; Actinomycetota; Actinomycetes; Kitasatosporales; Streptomycetaceae; Streptomyces
Glycoside Hydrolases (GH) in 73 proteins; GlycosylTransferases (GT) in 61 proteins; Polysaccharide Lyases (PL) in 1 proteins; Carbohydrate Esterases (CE) in 5 proteins; Auxiliary Activitys (AA) in 1 proteins; Carbohydrate-Binding Modules (CBM) in 34 proteins

GH1
  AB8735_15060 [XEZ40634.1]
GH3
  AB8735_09155 [XEZ39561.1]
  AB8735_24795 [XEZ42398.1]
  AB8735_34570 [XEZ44228.1]
GH4
  AB8735_14525 [XEZ40535.1]
  AB8735_13955 [XEZ40443.1]
GH5
  AB8735_25135 [XEZ42461.1]
  AB8735_31795 [XEZ43702.1]
GH6
  AB8735_15190 [XEZ40656.1]
  AB8735_06475 [XEZ39074.1]
GH13
  AB8735_26055 (TreS) [XEZ42632.1]
  AB8735_11800 [XEZ40047.1]
  AB8735_26060 [XEZ42633.1]
  AB8735_28875 (TreY) [XEZ43156.1]
  AB8735_11780 [XEZ40043.1]
GH15
  AB8735_02780 [XEZ38392.1]
  AB8735_09680 [XEZ39654.1]
GH16+CBM13
  AB8735_06105 [XEZ39008.1]
GH18
  AB8735_34905 [XEZ44294.1]
  AB8735_04810 [XEZ38764.1]
GH18+CBM16
  AB8735_32810 [XEZ43895.1]
GH20
  AB8735_22905 [XEZ42054.1]
  AB8735_15650 [XEZ40742.1]
GH23
  AB8735_38505 [XEZ45263.1]
  AB8735_21350 [XEZ41762.1]
  AB8735_35995 [XEZ44858.1]
GH25
  AB8735_07180 [XEZ39208.1]
  AB8735_25420 [XEZ42516.1]
GH31
  AB8735_07500 [XEZ39263.1]
GH33
  AB8735_30120 [XEZ44710.1]
GH35
  AB8735_10660 [XEZ39829.1]
GH38
  AB8735_31715 [XEZ43686.1]
GH39
  AB8735_07175 [XEZ39207.1]
  AB8735_09475 [XEZ39620.1]
GH46
  AB8735_35415 [XEZ44393.1]
GH51
  AB8735_04960 [XEZ38791.1]
GH63
  AB8735_03200 [XEZ38472.1]
GH65
  AB8735_02770 [XEZ38390.1]
GH77
  AB8735_14495 (MalQ) [XEZ40530.1]
GH84+CBM32
  AB8735_14500 [XEZ44545.1]
GH85
  AB8735_31720 [XEZ43687.1]
GH89
  AB8735_16685 [XEZ40931.1]
GH92
  AB8735_31545 [XEZ43652.1]
GH113
  AB8735_10695 [XEZ39836.1]
GH114
  AB8735_06350 [XEZ39049.1]
GH135
  AB8735_06355 (fragment) [XEZ39050.1]
GH136
  AB8735_00240 [XEZ37932.1]
GH176
  AB8735_27740 [XEZ42945.1]
GH178
  AB8735_12620 [XEZ40194.1]
GH184
  AB8735_38980 [XEZ45388.1]
  AB8735_24225 [XEZ42293.1]
GHnc
  AB8735_00585 [XEZ37997.1]
  AB8735_02135 [XEZ38271.1]
  AB8735_00600 [XEZ38000.1]
  AB8735_24450 [XEZ42337.1]
  AB8735_16435 [XEZ40886.1]
  AB8735_09855 [XEZ39682.1]
  AB8735_35050 [XEZ44323.1]
  AB8735_31555 [XEZ43654.1]
  AB8735_16580 [XEZ40911.1]
  AB8735_02340 [XEZ38311.1]
GHnc+CBM50
  AB8735_16365 [XEZ40873.1]
GT1
  AB8735_34610 [XEZ44235.1]
  AB8735_23390 [XEZ42133.1]
  AB8735_32765 [XEZ43887.1]
  AB8735_31255 [XEZ43595.1]
  AB8735_33240 [XEZ43975.1]
  AB8735_07800 (fragment) [XEZ39320.1]
GT2
  AB8735_06815 [XEZ44453.1]
  AB8735_03910 [XEZ38605.1]
  AB8735_03970 [XEZ38616.1]
  AB8735_15810 [XEZ40772.1]
  AB8735_07640 [XEZ39290.1]
  AB8735_25200 [XEZ42474.1]
  AB8735_15825 [XEZ40774.1]
  AB8735_15180 [XEZ40654.1]
  AB8735_06480 [XEZ39075.1]
  AB8735_16045 [XEZ40814.1]
  AB8735_09460 [XEZ39618.1]
  AB8735_23055 [XEZ42081.1]
  AB8735_16875 [XEZ40964.1]
  AB8735_20435 [XEZ41594.1]
  AB8735_14260 [XEZ40492.1]
  AB8735_15800 [XEZ40770.1]
  AB8735_09455 [XEZ39617.1]
  AB8735_10710 [XEZ39839.1]
GT4
  AB8735_09690 [XEZ39656.1]
  AB8735_04765 [XEZ38756.1]
  AB8735_21630 (MshA) [XEZ41814.1]
  AB8735_02370 [XEZ38317.1]
  AB8735_12630 [XEZ40196.1]
  AB8735_11235 [XEZ39938.1]
  AB8735_06380 (PelF) [XEZ39055.1]
  AB8735_09585 [XEZ39641.1]
  AB8735_17350 [XEZ41053.1]
  AB8735_07570 [XEZ39277.1]
  AB8735_22910 [XEZ42055.1]
  AB8735_24435 [XEZ42334.1]
  AB8735_15805 [XEZ40771.1]
  AB8735_08310 [XEZ39414.1]
GT20
  AB8735_21955 [XEZ41873.1]
GT28
  AB8735_11005 (MurG) [XEZ39896.1]
  AB8735_06180 [XEZ39020.1]
GT35
  AB8735_26070 (GlgP) [XEZ42635.1]
GT39
  AB8735_16600 [XEZ40915.1]
GT51
  AB8735_20540 [XEZ41612.1]
  AB8735_19565 [XEZ41437.1]
  AB8735_15360 [XEZ40689.1]
  AB8735_01945 [XEZ38237.1]
  AB8735_35240 [XEZ44358.1]
  AB8735_23805 [XEZ42212.1]
GT81
  AB8735_21960 [XEZ41874.1]
GT87
  AB8735_12740 [XEZ40217.1]
GT119
  AB8735_19340 [XEZ44601.1]
  AB8735_14205 (RodA) [XEZ40483.1]
  AB8735_11010 (FtsW) [XEZ39897.1]
  AB8735_32805 (RodA) [XEZ43894.1]
  AB8735_07595 [XEZ39282.1]
  AB8735_32850 [XEZ43902.1]
GTnc
  AB8735_39485 [XEZ45487.1]
  AB8735_08625 [XEZ39465.1]
  AB8735_15985 [XEZ40802.1]
  AB8735_30390 [XEZ43432.1]
PL8
  AB8735_26620 [XEZ42743.1]
CE4
  AB8735_11690 [XEZ40025.1]
  AB8735_25480 [XEZ42525.1]
CE9
  AB8735_21920 (NagA) [XEZ41866.1]
CE14
  AB8735_24165 (MshB) [XEZ42282.1]
  AB8735_23470 (McA) [XEZ42149.1]
AA10
  AB8735_15160 [XEZ40651.1]
CBM2+GH18
  AB8735_25620 [XEZ42548.1]
CBM12+GH19
  AB8735_33425 [XEZ44010.1]
CBM13
  AB8735_06095 [XEZ39006.1]
  AB8735_12000 [XEZ40082.1]
  AB8735_25825 [XEZ42588.1]
  AB8735_30655 [XEZ43481.1]
  AB8735_22810 [XEZ42036.1]
  AB8735_06110 [XEZ39009.1]
  AB8735_06130 [XEZ39012.1]
  AB8735_06770 [XEZ39131.1]
  AB8735_33000 [XEZ43931.1]
  AB8735_23890 [XEZ42229.1]
  AB8735_01405 [XEZ38142.1]
  AB8735_23705 [XEZ42193.1]
CBM13+CBM13+GH18
  AB8735_30665 [XEZ43483.1]
CBM13+GH19
  AB8735_06100 [XEZ39007.1]
CBM16+GH18
  AB8735_23610 [XEZ42176.1]
CBM32+GH92+CBM32
  AB8735_28485 [XEZ43084.1]
CBM35
  AB8735_21905 [XEZ41863.1]
CBM42
  AB8735_32690 [XEZ43872.1]
CBM48+GH13
  AB8735_01735 (GlgX) [XEZ38200.1]
  AB8735_28880 (GlgX) [XEZ43157.1]
  AB8735_26045 (GlgB) [XEZ42630.1]
  AB8735_26150 (GlgX) [XEZ42651.1]
  AB8735_28865 (TreZ) [XEZ43155.1]
CBM50
  AB8735_03155 [XEZ38463.1]
  AB8735_02520 [XEZ38343.1]
  AB8735_34370 [XEZ44190.1]
  AB8735_16370 [XEZ40874.1]
CBMnc
  AB8735_18415 [XEZ41240.1]